Ubiquinone biosynthesis in Rhizorhabdus dicambivorans

Class: Cofactor biosynthesis. Proteins placed by automatic annotation (unreviewed entries).

Member: 4-hydroxybenzoate polyprenyltransferase (EC 2.5.1.39). Genes: ubiA (COO09_10910, A0A2A4FX25)
  all-trans-octaprenyl diphosphate + 4-hydroxybenzoate = 4-hydroxy-3-(all-trans-octaprenyl)benzoate + diphosphate [RHEA:27782]
Member: 2-methoxy-6-polyprenyl-1,4-benzoquinol methylase (EC 2.1.1.201); demethylmenaquinone methyltransferase (EC 2.1.1.163). Genes: ubiE (COO09_00395, A0A2A4G0X8)
  a 2-methoxy-6-(all-trans-polyprenyl)benzene-1,4-diol + S-adenosyl-L-methionine = a 5-methoxy-2-methyl-3-(all-trans-polyprenyl)benzene-1,4-diol + S-adenosyl-L-homocysteine + H(+) [RHEA:28286]
  a 2-demethylmenaquinol + S-adenosyl-L-methionine = a menaquinol + S-adenosyl-L-homocysteine + H(+) [RHEA:42640]
Member: 3-demethylubiquinol 3-O-methyltransferase (EC 2.1.1.64); 2-polyprenyl-6-hydroxyphenol methylase (EC 2.1.1.222). Genes: ubiG (COO09_07485, A0A2A4FWG3)
  a 3-demethylubiquinol + S-adenosyl-L-methionine = a ubiquinol + S-adenosyl-L-homocysteine + H(+) [RHEA:44380]
  a 3-(all-trans-polyprenyl)benzene-1,2-diol + S-adenosyl-L-methionine = a 2-methoxy-6-(all-trans-polyprenyl)phenol + S-adenosyl-L-homocysteine + H(+) [RHEA:31411]
Member: 3-demethoxyubiquinol 3-hydroxylase (EC 1.14.99.60). Genes: coq7 (COO09_15015, A0A2A4FVF7)
  a 5-methoxy-2-methyl-3-(all-trans-polyprenyl)benzene-1,4-diol + AH2 + O2 = a 3-demethylubiquinol + A + H2O [RHEA:50908]
Other members. Genes: COO09_01990 (A0A2A4FZ07), ubiB (COO09_00390, A0A2A4G293)
